Purine nucleoside salvage in Trichomalopsis sarcophagae

Class: Purine metabolism. Proteins placed by automatic annotation (unreviewed entries).

Member: purine-nucleoside phosphorylase (EC 2.4.2.1). Genes: TSAR_014616 (A0A232EJE3)
  inosine + phosphate = alpha-D-ribose 1-phosphate + hypoxanthine [RHEA:27646]
  guanosine + phosphate = alpha-D-ribose 1-phosphate + guanine [RHEA:13233]
  2'-deoxyguanosine + phosphate = 2-deoxy-alpha-D-ribose 1-phosphate + guanine [RHEA:27738]
  2'-deoxyinosine + phosphate = 2-deoxy-alpha-D-ribose 1-phosphate + hypoxanthine [RHEA:27750]
